Lipoprotein biosynthesis (signal peptide cleavage) in Kribbella sindirgiensis

Class: Protein modification. Proteins placed by automatic annotation (unreviewed entries).

Other members. Genes: lspA (E0H50_15255, A0A4R0IPK8)
